# Isoquinoline alkaloid biosynthesis - Phragmites australis (common reed)
KEGG pathway paua00950
Organism: Phragmites australis (common reed) (Eukaryotes > Plants > Monocots > Grass family)
The steps and any description are KEGG's general ones. This genome's genes are matched to them by orthology.
Class: Metabolism > Biosynthesis of other secondary metabolites

Isoquinoline alkaloids are tyrosine-derived plant alkaloids with an isoquinoline skeleton. Among them benzylisoquinoline alkaloids form an important group with potent pharmacological activity, including analgesic compounds of morphine and codeine, and anti-infective agents of berberine, palmatine, and magnoflorine. Biosynthesis of isoquinoline alkaloids proceeds via decarboxylation of tyrosine or DOPA to yield dopamine, which together with 4-hydroxyphenylacetaldehyde, an aldehyde derived from tyrosine, is converted to reticuline, an important precursor of various benzylisoquinoline alkaloids.

## Reactions
* Dopamine => 3,4-Dihydroxyphenylacetaldehyde. Dopamine + H2O + Oxygen <=> 3,4-Dihydroxyphenylacetaldehyde + Ammonia + Hydrogen peroxide (R04300, EC 1.4.3.21). Catalysed by primary-amine oxidase: 133888024, 133888174, 133888258, 133889971, 133924415.
* L-Tyrosine => 3,4-Dihydroxy-L-phenylalanine. Oxygen + 2 L-Tyrosine <=> 2 3,4-Dihydroxy-L-phenylalanine (R00031, EC 1.10.3.1). Catalysed by polyphenol oxidase: 133889978, 133889987, 133898430, 133925028.
* 3,4-Dihydroxy-L-phenylalanine => Dopamine. 3,4-Dihydroxy-L-phenylalanine <=> Dopamine + CO2 (R02080, EC 4.1.1.28). Catalysed by aromatic-L-amino-acid/L-tryptophan decarboxylase: 133892696, 133894899, 133898263, 133898280, 133898306, 133898310, 133898311, 133898403, 133898413, 133899087, 133899283, 133904103.
* L-Tyrosine => 3-(4-Hydroxyphenyl)pyruvate. L-Tyrosine + 2-Oxoglutarate <=> 3-(4-Hydroxyphenyl)pyruvate + L-Glutamate (R00734, EC 2.6.1.1, 2.6.1.5). Catalysed by aspartate aminotransferase, chloroplastic: 133920003, 133921012; tyrosine aminotransferase: 133887289, 133887358, 133900080, 133900356, 133918830; aspartate aminotransferase, cytoplasmic: 133908794, 133921292; aspartate aminotransferase, mitochondrial: 133918707; bifunctional aspartate aminotransferase and glutamate/aspartate-prephenate aminotransferase: 133885701, 133928939.
* L-Tyrosine => Tyramine. L-Tyrosine <=> Tyramine + CO2 (R00736, EC 4.1.1.28). Catalysed by aromatic-L-amino-acid/L-tryptophan decarboxylase: 133892696, 133894899, 133898263, 133898280, 133898306, 133898310, 133898311, 133898403, 133898413, 133899087, 133899283, 133904103.
